CDP-diacylglycerol biosynthesis in Acetohalobium arabaticum DSM 5501

Class: Phospholipid metabolism. Proteins placed by automatic annotation (unreviewed entries).

Sub-pathway: CDP-diacylglycerol from sn-glycerol 3-phosphate
Step 3 of 3: phosphatidate cytidylyltransferase (EC 2.7.7.41). Genes: Acear_1607 (D9QRH2)
  a 1,2-diacyl-sn-glycero-3-phosphate + CTP + H(+) = a CDP-1,2-diacyl-sn-glycerol + diphosphate [RHEA:16229]
